LOC_Os01g12440 targets (part 9 of 11)
Oryza sativa Japonica Group, PlantRegMap

Genes with the motif in their promoter, continued:
LOC_Os03g59700, LOC_Os11g39254, LOC_Os09g36540, LOC_Os06g10470, LOC_Os05g22970, LOC_Os09g25240, LOC_Os01g36060, LOC_Os03g38240, LOC_Os03g59710, LOC_Os01g46650, LOC_Os04g49060, LOC_Os07g17910, LOC_Os03g16320, LOC_Os06g42300, LOC_Os02g37862, LOC_Os05g34120, LOC_Os01g07060, LOC_Os10g03800, LOC_Os11g06010, LOC_Os11g28820, LOC_Os02g53490, LOC_Os10g41083, LOC_Os11g21990, LOC_Os01g08280, LOC_Os10g40390,
LOC_Os08g09790, LOC_Os04g37940, LOC_Os02g44100, LOC_Os01g09290, LOC_Os01g27320, LOC_Os10g01800, LOC_Os12g37669, LOC_Os03g56400, LOC_Os09g37930, LOC_Os09g37230, LOC_Os01g48280, LOC_Os06g15670, LOC_Os01g40990, LOC_Os02g18450, LOC_Os02g38010, LOC_Os03g51790, LOC_Os06g39580, LOC_Os01g50120, LOC_Os05g44260, LOC_Os05g06440, LOC_Os09g27060, LOC_Os01g61970, LOC_Os01g23660, LOC_Os09g21140, LOC_Os08g16910,
LOC_Os06g28680, LOC_Os02g44180, LOC_Os04g05960, LOC_Os01g10420, LOC_Os03g57040, LOC_Os12g01870, LOC_Os09g25310, LOC_Os10g08120, LOC_Os08g04180, LOC_Os03g16440, LOC_Os06g10420, LOC_Os11g09850, LOC_Os10g34270, LOC_Os09g12780, LOC_Os02g34960, LOC_Os06g29010, LOC_Os03g02590, LOC_Os03g46740, LOC_Os03g02790, LOC_Os01g67930, LOC_Os07g04200, LOC_Os07g04620, LOC_Os01g43851, LOC_Os03g60400, LOC_Os07g01200,
LOC_Os04g52680, LOC_Os12g16000, LOC_Os10g26650, LOC_Os03g51984, LOC_Os02g05620, LOC_Os10g34580, LOC_Os03g57090, LOC_Os01g18400, LOC_Os02g49230, LOC_Os05g03420, LOC_Os03g62750, LOC_Os08g26720, LOC_Os02g09100, LOC_Os04g50168, LOC_Os03g22970, LOC_Os02g02290, LOC_Os04g18400, LOC_Os02g39490, LOC_Os12g18210, LOC_Os08g04630, LOC_Os05g44480, LOC_Os03g25550, LOC_Os01g49110, LOC_Os06g49420, LOC_Os12g31670,
LOC_Os09g25950, LOC_Os09g19650, LOC_Os03g10780, LOC_Os04g49280, LOC_Os02g47260, LOC_Os05g48820, LOC_Os07g31440, LOC_Os06g08005, LOC_Os03g50510, LOC_Os03g31540, LOC_Os02g50620, LOC_Os11g29190, LOC_Os11g08250, LOC_Os01g38290, LOC_Os04g50212, LOC_Os05g33440, LOC_Os07g39760, LOC_Os08g01440, LOC_Os08g16730, LOC_Os02g36540, LOC_Os09g23650, LOC_Os01g41760, LOC_Os12g41990, LOC_Os05g08360, LOC_Os11g45140,
LOC_Os11g35570, LOC_Os11g05050, LOC_Os12g23210, LOC_Os07g14350, LOC_Os03g24200, LOC_Os05g09130, LOC_Os02g32770, LOC_Os08g27070, LOC_Os03g23900, LOC_Os10g31910, LOC_Os09g02530, LOC_Os03g30590, LOC_Os12g28780, LOC_Os12g14120, LOC_Os06g07700, LOC_Os05g29676, LOC_Os05g18480, LOC_Os05g25760, LOC_Os06g06802, LOC_Os11g06190, LOC_Os02g09670, LOC_Os06g07270, LOC_Os04g43380, LOC_Os06g46284, LOC_Os06g19590,
LOC_Os04g38310, LOC_Os08g30870, LOC_Os10g33450, LOC_Os11g34220, LOC_Os10g31350, LOC_Os03g43960, LOC_Os10g17489, LOC_Os01g05000, LOC_Os12g01180, LOC_Os09g38680, LOC_Os12g40540, LOC_Os01g71460, LOC_Os08g01930, LOC_Os08g02200, LOC_Os11g14740, LOC_Os02g13670, LOC_Os03g12400, LOC_Os02g09690, LOC_Os12g13810, LOC_Os10g27320, LOC_Os07g08320, LOC_Os02g36710, LOC_Os01g42140, LOC_Os11g15570, LOC_Os04g34580,
LOC_Os08g43300, LOC_Os12g41560, LOC_Os05g32850, LOC_Os05g27730, LOC_Os08g27880, LOC_Os03g46230, LOC_Os01g01130, LOC_Os12g04400, LOC_Os11g35040, LOC_Os03g14254, LOC_Os05g09708, LOC_Os09g15880, LOC_Os02g18580, LOC_Os01g62060, LOC_Os07g33120, LOC_Os08g02600, LOC_Os04g49685, LOC_Os05g11750, LOC_Os01g67200, LOC_Os10g06560, LOC_Os04g49080, LOC_Os07g33280, LOC_Os06g39280, LOC_Os05g44800, LOC_Os11g42000,
LOC_Os10g31970, LOC_Os08g28050, LOC_Os05g02870, LOC_Os06g48230, LOC_Os08g22354, LOC_Os01g67950, LOC_Os05g32060, LOC_Os04g38990, LOC_Os11g28900, LOC_Os12g05470, LOC_Os03g07480, LOC_Os01g47880, LOC_Os12g31640, LOC_Os03g30220, LOC_Os04g53130, LOC_Os02g19580, LOC_Os03g24860, LOC_Os05g49310, LOC_Os04g54090, LOC_Os03g08320, LOC_Os01g67350, LOC_Os10g29460, LOC_Os07g36400, LOC_Os03g39602, LOC_Os08g33400,
LOC_Os03g38800, LOC_Os10g05000, LOC_Os10g31300, LOC_Os06g45260, LOC_Os08g42890, LOC_Os06g26270, LOC_Os01g67900, LOC_Os06g44210, LOC_Os09g15970, LOC_Os01g02139, LOC_Os12g42280, LOC_Os11g10250, LOC_Os06g42620, LOC_Os12g08280, LOC_Os02g27100, LOC_Os10g33970, LOC_Os06g42290, LOC_Os12g36360, LOC_Os08g38510, LOC_Os03g37820, LOC_Os10g05880, LOC_Os05g12790, LOC_Os08g39970, LOC_Os02g25750, LOC_Os01g61000,
LOC_Os06g22829, LOC_Os04g53200, LOC_Os09g07154, LOC_Os04g13860, LOC_Os10g22610, LOC_Os08g24140, LOC_Os10g35940, LOC_Os04g32220, LOC_Os04g53460, LOC_Os08g07480, LOC_Os08g43580, LOC_Os01g48170, LOC_Os04g15820, LOC_Os01g45410, LOC_Os07g06770, LOC_Os02g33730, LOC_Os01g71050, LOC_Os07g36890, LOC_Os10g42520, LOC_Os12g42140, LOC_Os06g46210, LOC_Os01g67210, LOC_Os02g48670, LOC_Os03g21419, LOC_Os09g38310,
LOC_Os12g23700, LOC_Os09g10910, LOC_Os09g12510, LOC_Os06g30460, LOC_Os04g42700, LOC_Os08g35550, LOC_Os09g21590, LOC_Os01g56190, LOC_Os01g55090, LOC_Os03g12680, LOC_Os08g17600, LOC_Os12g43370, LOC_Os08g36820, LOC_Os08g36410, LOC_Os05g10350, LOC_Os07g37150, LOC_Os04g42940, LOC_Os10g27430, LOC_Os09g07570, LOC_Os05g17050, LOC_Os03g47780, LOC_Os11g37400, LOC_Os01g05870, LOC_Os12g08160, LOC_Os02g34220,
LOC_Os02g42100, LOC_Os09g06310, LOC_Os08g37260, LOC_Os08g23760, LOC_Os05g02730, LOC_Os05g36150, LOC_Os07g01850, LOC_Os09g36200, LOC_Os05g46280, LOC_Os07g03120, LOC_Os03g33150, LOC_Os07g35300, LOC_Os05g13490, LOC_Os06g47550, LOC_Os04g04970, LOC_Os10g35250, LOC_Os04g34150, LOC_Os02g04770, LOC_Os01g67134, LOC_Os03g44260, LOC_Os06g17260, LOC_Os06g35574, LOC_Os03g22250, LOC_Os04g25490, LOC_Os05g49140,
LOC_Os04g34930, LOC_Os04g35490, LOC_Os11g42860, LOC_Os05g46560, LOC_Os10g22330, LOC_Os08g04720, LOC_Os05g16370, LOC_Os04g47780, LOC_Os02g22540, LOC_Os05g36080, LOC_Os09g39330, LOC_Os05g37610, LOC_Os09g28050, LOC_Os08g32870, LOC_Os11g08590, LOC_Os07g13010, LOC_Os05g09660, LOC_Os01g66850, LOC_Os07g45660, LOC_Os01g21400, LOC_Os02g29880, LOC_Os09g17750, LOC_Os08g41920, LOC_Os06g50350, LOC_Os01g31310,
LOC_Os03g47620, LOC_Os02g55380, LOC_Os07g38360, LOC_Os05g05380, LOC_Os05g06120, LOC_Os03g51720, LOC_Os08g34910, LOC_Os12g05770, LOC_Os01g21660, LOC_Os07g29320, LOC_Os07g39750, LOC_Os06g14690, LOC_Os06g37170, LOC_Os10g13650, LOC_Os02g50940, LOC_Os11g47200, LOC_Os05g44220, LOC_Os10g36440, LOC_Os11g19980, LOC_Os03g41330, LOC_Os10g06890, LOC_Os02g39384, LOC_Os02g55689, LOC_Os05g35720, LOC_Os02g41730,
LOC_Os05g40580, LOC_Os11g40330, LOC_Os03g30000, LOC_Os09g21380, LOC_Os02g55630, LOC_Os03g48520, LOC_Os12g17960, LOC_Os01g41290, LOC_Os10g21380, LOC_Os02g27760, LOC_Os05g38490, LOC_Os11g32150, LOC_Os05g31050, LOC_Os02g07320, LOC_Os12g05250, LOC_Os09g35960, LOC_Os12g01220, LOC_Os09g23740, LOC_Os02g19440, LOC_Os03g06360, LOC_Os01g48770, LOC_Os05g05470, LOC_Os12g34970, LOC_Os09g36440, LOC_Os11g19250,
LOC_Os08g41630, LOC_Os01g19450, LOC_Os07g41840, LOC_Os03g05320, LOC_Os01g20970, LOC_Os06g06540, LOC_Os05g13830, LOC_Os02g04945, LOC_Os01g09830, LOC_Os01g71200, LOC_Os03g07400, LOC_Os12g11360, LOC_Os08g35760, LOC_Os03g26120, LOC_Os04g09590, LOC_Os03g11670, LOC_Os10g37710, LOC_Os05g14830, LOC_Os05g04160, LOC_Os09g02080, LOC_Os01g18130, LOC_Os03g28389, LOC_Os06g14440, LOC_Os10g42800, LOC_Os11g06170,
LOC_Os04g44660, LOC_Os10g36490, LOC_Os06g03410, LOC_Os11g32560, LOC_Os04g37430, LOC_Os07g42940, LOC_Os03g49590, LOC_Os11g45110, LOC_Os04g42870, LOC_Os08g04800, LOC_Os04g05150, LOC_Os11g12160, LOC_Os05g16160, LOC_Os01g42660, LOC_Os07g12570, LOC_Os04g51480, LOC_Os08g13450, LOC_Os10g29610, LOC_Os04g41490, LOC_Os03g53970, LOC_Os05g01890, LOC_Os03g29600, LOC_Os11g42390, LOC_Os05g48280, LOC_Os01g71624,
LOC_Os09g16380, LOC_Os08g31730, LOC_Os01g74060, LOC_Os08g04830, LOC_Os02g30050, LOC_Os04g08480, LOC_Os10g13360, LOC_Os12g27500, LOC_Os08g44650, LOC_Os02g16544, LOC_Os03g37970, LOC_Os12g29110, LOC_Os08g42650, LOC_Os12g22470, LOC_Os04g43800, LOC_Os11g41350, LOC_Os01g60020, LOC_Os03g08284, LOC_Os10g08550, LOC_Os02g03070, LOC_Os08g22980, LOC_Os02g58770, LOC_Os11g17480, LOC_Os06g41020, LOC_Os08g17294,
LOC_Os02g42700, LOC_Os04g29610, LOC_Os03g25480, LOC_Os10g21970, LOC_Os03g01020, LOC_Os02g15780, LOC_Os06g11220, LOC_Os03g59760, LOC_Os11g29250, LOC_Os02g24660, LOC_Os05g20304, LOC_Os06g41610, LOC_Os07g23970, LOC_Os06g48920, LOC_Os02g24090, LOC_Os01g49790, LOC_Os01g50070, LOC_Os01g10560, LOC_Os06g12590, LOC_Os03g20690, LOC_Os07g27050, LOC_Os10g39160, LOC_Os06g36080, LOC_Os07g09970, LOC_Os02g13270,
LOC_Os04g25260, LOC_Os02g52060, LOC_Os01g22050, LOC_Os04g39070, LOC_Os11g11050, LOC_Os08g08570, LOC_Os01g68160, LOC_Os01g25660, LOC_Os03g59540, LOC_Os10g13410, LOC_Os06g07750, LOC_Os03g58050, LOC_Os08g05010, LOC_Os11g30180, LOC_Os04g44690, LOC_Os03g40700, LOC_Os04g09790, LOC_Os12g31420, LOC_Os06g06330, LOC_Os02g38920, LOC_Os01g08580, LOC_Os01g18030, LOC_Os07g25070, LOC_Os01g31760, LOC_Os01g24590,
LOC_Os03g42750, LOC_Os01g73450, LOC_Os04g49610, LOC_Os07g28350, LOC_Os04g02610, LOC_Os02g48750, LOC_Os01g35370, LOC_Os08g26460, LOC_Os08g06200, LOC_Os09g30478, LOC_Os04g40970, LOC_Os08g31390, LOC_Os12g03580, LOC_Os06g11800, LOC_Os01g05560, LOC_Os12g22620, LOC_Os12g08750, LOC_Os09g20740, LOC_Os06g37800, LOC_Os07g31790, LOC_Os03g27460, LOC_Os12g07590, LOC_Os05g02610, LOC_Os05g45600, LOC_Os06g48130,
LOC_Os03g04940, LOC_Os05g04070, LOC_Os03g42040, LOC_Os02g09530, LOC_Os03g44900, LOC_Os12g33030, LOC_Os11g02165, LOC_Os08g31590, LOC_Os07g31230, LOC_Os09g11350, LOC_Os02g01710, LOC_Os11g07640, LOC_Os04g34650, LOC_Os01g06340, LOC_Os05g41710, LOC_Os03g53400, LOC_Os09g26060, LOC_Os06g39400, LOC_Os06g10840, LOC_Os07g20510, LOC_Os07g28940, LOC_Os03g18190, LOC_Os07g31340, LOC_Os09g10850, LOC_Os05g01480,
LOC_Os11g09670, LOC_Os02g05420, LOC_Os03g54030, LOC_Os10g12160, LOC_Os09g31031, LOC_Os03g22230, LOC_Os10g28400, LOC_Os02g30100, LOC_Os01g54340, LOC_Os04g43400, LOC_Os12g10000, LOC_Os07g13100, LOC_Os04g40720, LOC_Os09g24830, LOC_Os12g13190, LOC_Os04g38250, LOC_Os06g44040, LOC_Os08g06100, LOC_Os03g51260, LOC_Os05g11240, LOC_Os04g13710, LOC_Os03g32330, LOC_Os06g08290, LOC_Os03g42820, LOC_Os07g40920,
LOC_Os04g28280, LOC_Os09g31498, LOC_Os07g13940, LOC_Os11g32160, LOC_Os10g16530, LOC_Os02g48130, LOC_Os05g49900, LOC_Os01g17150, LOC_Os07g12460, LOC_Os02g10970, LOC_Os05g15260, LOC_Os11g37640, LOC_Os05g08890, LOC_Os12g39370, LOC_Os04g34100, LOC_Os03g37440, LOC_Os05g19160, LOC_Os01g66190, LOC_Os08g25280, LOC_Os01g08150, LOC_Os05g34470, LOC_Os02g56520, LOC_Os10g16770, LOC_Os03g18810, LOC_Os05g34300,
LOC_Os07g29420, LOC_Os03g61240, LOC_Os09g38630, LOC_Os01g10230, LOC_Os08g31840, LOC_Os09g19800, LOC_Os07g27610, LOC_Os12g31790, LOC_Os10g38000, LOC_Os07g23740, LOC_Os08g33010, LOC_Os07g19110, LOC_Os11g01700, LOC_Os02g26294, LOC_Os05g49470, LOC_Os03g24610, LOC_Os11g45250, LOC_Os07g13140, LOC_Os05g26870, LOC_Os07g39900, PP2C68, LOC_Os12g09370, LOC_Os01g73514, LOC_Os09g27040, LOC_Os02g45030,
LOC_Os03g05420, LOC_Os07g30240, LOC_Os01g26100, LOC_Os04g30080, LOC_Os12g13620, LOC_Os05g39940, LOC_Os10g11220, LOC_Os10g30590, LOC_Os12g30580, LOC_Os05g24390, LOC_Os07g40100, LOC_Os03g30640, LOC_Os04g43440, LOC_Os06g44870, LOC_Os11g42910, LOC_Os11g46880, LOC_Os06g49510, LOC_Os02g34250, LOC_Os03g62140, LOC_Os02g09770, LOC_Os11g29900, LOC_Os02g18784, LOC_Os06g10280, LOC_Os01g38244, LOC_Os10g06780,
LOC_Os02g51780, LOC_Os07g14630, LOC_Os10g26290, LOC_Os10g28580, LOC_Os02g30480, LOC_Os09g32948, LOC_Os08g10130, LOC_Os07g43830, LOC_Os11g37480, LOC_Os04g52180, LOC_Os02g57580, LOC_Os09g37990, LOC_Os10g28330, LOC_Os04g16190, LOC_Os06g44370, LOC_Os03g07290, LOC_Os10g27274, LOC_Os03g35750, LOC_Os09g36420, LOC_Os01g36720, LOC_Os04g53930, LOC_Os03g61249, LOC_Os03g63260, LOC_Os09g15284, LOC_Os02g57170,
LOC_Os04g15550, LOC_Os10g34200, LOC_Os03g44180, LOC_Os05g49490, LOC_Os11g41090, LOC_Os04g38400, LOC_Os08g08655, LOC_Os08g28020, LOC_Os02g55410, LOC_Os04g22510, LOC_Os12g03610, LOC_Os07g44700, LOC_Os02g43380, LOC_Os11g37250, LOC_Os03g49360, LOC_Os02g34320, LOC_Os05g19010, LOC_Os04g57470, LOC_Os04g35930, LOC_Os01g43400, LOC_Os11g02830, LOC_Os01g13010, LOC_Os08g29390, LOC_Os06g36370, LOC_Os02g50500,
LOC_Os09g04250, LOC_Os02g41740, LOC_Os04g52725, LOC_Os12g37600, LOC_Os08g20610, LOC_Os06g08500, LOC_Os01g46932, LOC_Os10g25600, LOC_Os08g44380, LOC_Os02g05350, LOC_Os11g04070, LOC_Os03g30790, LOC_Os03g30980, LOC_Os06g15910, LOC_Os09g24954, LOC_Os04g45950, LOC_Os07g45160, LOC_Os03g62230, LOC_Os03g38150, LOC_Os06g02110, LOC_Os07g38670, LOC_Os04g51460, LOC_Os09g33920, LOC_Os05g32420, LOC_Os04g03220,
LOC_Os04g22870, LOC_Os03g17050, LOC_Os09g36100, LOC_Os11g04900, LOC_Os01g09560, LOC_Os03g41280, LOC_Os12g30340, LOC_Os11g13530, LOC_Os05g16380, LOC_Os07g15760, LOC_Os02g16640, LOC_Os12g38900, LOC_Os09g22500, LOC_Os01g72710, LOC_Os03g61470, LOC_Os08g05260, LOC_Os03g60380, LOC_Os02g43160, LOC_Os01g43860, LOC_Os04g48500, LOC_Os06g09560, LOC_Os12g32950, LOC_Os07g11980, LOC_Os05g47720, LOC_Os04g05710,
LOC_Os07g11110, LOC_Os07g44800, LOC_Os03g02540, LOC_Os03g15230, LOC_Os04g10650, LOC_Os08g04290, LOC_Os10g38870, LOC_Os01g63580, LOC_Os06g30770, LOC_Os07g35990, LOC_Os10g25800, LOC_Os04g59080, LOC_Os04g56910, LOC_Os09g23894, LOC_Os01g37090, LOC_Os12g14374, LOC_Os12g24650, LOC_Os10g31900, LOC_Os07g01130, LOC_Os04g39160, LOC_Os07g47350, LOC_Os08g21180, LOC_Os10g27470, LOC_Os06g06780, LOC_Os03g51430,
LOC_Os09g39850, LOC_Os05g14290, LOC_Os07g20790, LOC_Os02g03140, LOC_Os12g35140, LOC_Os06g08890, LOC_Os02g15870, LOC_Os03g54084, LOC_Os08g24700, LOC_Os10g07546, LOC_Os06g03860, LOC_Os03g46940, LOC_Os12g10250, LOC_Os12g07480, LOC_Os03g19860, LOC_Os05g19370, LOC_Os06g40140, LOC_Os05g23670, LOC_Os12g18090, LOC_Os07g35230, LOC_Os02g17220, LOC_Os05g34770, LOC_Os08g18894, LOC_Os04g26210, LOC_Os08g40080,
LOC_Os05g46140, LOC_Os02g25560, LOC_Os11g33270, LOC_Os08g13730, LOC_Os04g47912, LOC_Os02g12850, LOC_Os01g46230, LOC_Os04g34984, LOC_Os09g15800, LOC_Os08g08400, LOC_Os12g36310, LOC_Os08g42170, LOC_Os06g01600, LOC_Os11g14400, LOC_Os07g48910, LOC_Os01g72700, LOC_Os08g29300, LOC_Os04g49020, LOC_Os06g06080, LOC_Os03g11720, LOC_Os10g28640, LOC_Os10g05590, LOC_Os12g10640, LOC_Os05g37810, LOC_Os05g41940,
LOC_Os01g46830, LOC_Os04g34180, LOC_Os09g09650, LOC_Os01g34090, LOC_Os10g35950, LOC_Os05g06040, LOC_Os01g59610, LOC_Os07g45560, LOC_Os05g05920, LOC_Os01g29550, LOC_Os03g61750, LOC_Os01g68120, LOC_Os12g03094, LOC_Os05g10360, LOC_Os12g39590, LOC_Os04g55730, LOC_Os04g32790, LOC_Os07g28580, LOC_Os06g11160, LOC_Os04g25080, LOC_Os06g30210, LOC_Os07g19020, LOC_Os08g21330, LOC_Os01g53860, LOC_Os06g07110,
LOC_Os12g41340, LOC_Os07g10720, LOC_Os05g35110, LOC_Os09g22080, LOC_Os07g14060, ChrUn.fgenesh.gene.17, LOC_Os04g21100, LOC_Os04g24000, LOC_Os12g37130, LOC_Os07g14860, LOC_Os07g33060, LOC_Os01g40570, LOC_Os05g15610, LOC_Os06g24630, LOC_Os04g12780, LOC_Os01g13340, LOC_Os02g33840, LOC_Os10g35580, LOC_Os04g06650, LOC_Os01g55020, LOC_Os04g30740, LOC_Os12g30780, LOC_Os03g08700, LOC_Os05g37180, LOC_Os03g12790,
LOC_Os02g58510, LOC_Os12g25950, LOC_Os12g41715, LOC_Os05g34550, LOC_Os03g59060, LOC_Os01g12230, LOC_Os09g33960, LOC_Os11g42740, LOC_Os01g72780, LOC_Os05g39100, LOC_Os04g32460, LOC_Os06g03650, LOC_Os10g26670, LOC_Os02g05090, LOC_Os04g08070, LOC_Os07g04690, LOC_Os02g12670, LOC_Os12g34874, LOC_Os12g13720, LOC_Os12g18140, LOC_Os04g11956, LOC_Os10g30610, LOC_Os03g28110, LOC_Os06g19540, LOC_Os06g45330,
LOC_Os05g26640, LOC_Os01g09020, LOC_Os07g17140, LOC_Os06g38250, LOC_Os04g52060, LOC_Os08g16930, LOC_Os06g05180, LOC_Os08g44480, LOC_Os03g32700, LOC_Os05g41100, LOC_Os12g08030, LOC_Os09g12560, LOC_Os01g73800, LOC_Os02g38470, LOC_Os07g12160, LOC_Os12g33460, LOC_Os01g09750, LOC_Os12g05394, LOC_Os01g27890, LOC_Os05g28360, LOC_Os06g42650, LOC_Os03g05090, LOC_Os02g42800, LOC_Os05g47970, LOC_Os06g51400,
LOC_Os11g06960, LOC_Os03g03890, LOC_Os09g39100, LOC_Os02g26080, LOC_Os01g39230, LOC_Os05g26120, LOC_Os10g39489, LOC_Os02g10450, LOC_Os02g13770, LOC_Os08g09900, LOC_Os09g39640, LOC_Os02g40420, LOC_Os01g50740, LOC_Os06g07978, LOC_Os11g37710, LOC_Os11g08880, LOC_Os02g37030, LOC_Os08g24550, LOC_Os07g03368, LOC_Os02g38430, LOC_Os11g04750, LOC_Os05g11010, LOC_Os12g25720, LOC_Os01g35660, LOC_Os01g70050,
LOC_Os10g31050, LOC_Os11g16990, LOC_Os01g59080, LOC_Os10g33420, LOC_Os03g19960, LOC_Os12g29670, LOC_Os03g10710, LOC_Os07g20140, LOC_Os05g26550, LOC_Os07g43900, LOC_Os12g08680, LOC_Os01g19300, LOC_Os11g03720, LOC_Os06g34630, LOC_Os10g32050, LOC_Os04g26420, LOC_Os12g40530, LOC_Os01g19990, LOC_Os11g09360, LOC_Os08g39600, LOC_Os08g26030, LOC_Os05g28540, LOC_Os08g16670, LOC_Os05g16130, LOC_Os08g29790,
LOC_Os05g38040, LOC_Os04g30390, LOC_Os01g19320, LOC_Os08g32750, LOC_Os07g40700, LOC_Os12g41880, LOC_Os11g44000, LOC_Os06g37000, LOC_Os07g32129, LOC_Os02g38460, LOC_Os08g25460, LOC_Os12g41310, LOC_Os11g36480, LOC_Os02g13190, LOC_Os04g53800, LOC_Os09g36230, LOC_Os10g33990, LOC_Os11g13570, LOC_Os08g05530, LOC_Os03g17070, LOC_Os05g25520, LOC_Os07g40200, LOC_Os04g41660, LOC_Os02g20830, LOC_Os03g08810,
LOC_Os03g28400, LOC_Os03g32160, LOC_Os02g10490, LOC_Os01g49720, LOC_Os06g32430, LOC_Os07g46510, LOC_Os05g49660, LOC_Os05g35300, LOC_Os06g15570, GATA15, LOC_Os06g43250, LOC_Os03g10160, LOC_Os12g44280, LOC_Os07g32890, LOC_Os05g38700, LOC_Os07g11010, LOC_Os05g02890, LOC_Os08g40610, LOC_Os01g33980, LOC_Os02g21090, LOC_Os01g74350, LOC_Os07g28200, LOC_Os04g58055, LOC_Os08g23460, LOC_Os03g46500,
LOC_Os05g35430, LOC_Os02g58060, LOC_Os01g52970, LOC_Os11g24920, LOC_Os11g34200, LOC_Os05g11960, LOC_Os11g18280, LOC_Os03g15630, LOC_Os08g33370, LOC_Os01g59410, LOC_Os08g23910, LOC_Os11g08569, LOC_Os07g24950, LOC_Os09g11410, LOC_Os12g11160, LOC_Os12g07140, LOC_Os11g27380, LOC_Os04g12060, LOC_Os01g34520, LOC_Os06g21150, LOC_Os07g11710, LOC_Os03g61319, LOC_Os07g07510, LOC_Os07g46630, LOC_Os09g25700,
LOC_Os03g27950, LOC_Os04g25960, LOC_Os02g19780, LOC_Os09g03230, LOC_Os06g28260, LOC_Os04g39000, LOC_Os08g11650, LOC_Os07g30469, LOC_Os06g14600, LOC_Os02g54740, LOC_Os11g38400, LOC_Os04g43750, LOC_Os01g67750, LOC_Os01g15290, LOC_Os10g42730, LOC_Os09g12580, LOC_Os08g12350, LOC_Os02g21040, LOC_Os10g20420, LOC_Os03g38745, LOC_Os05g48290, LOC_Os11g38150, LOC_Os03g64420, LOC_Os12g17170, LOC_Os07g27140,
LOC_Os04g28840, LOC_Os04g29240, LOC_Os01g04530, LOC_Os02g54670, LOC_Os04g58330, LOC_Os12g32380, LOC_Os02g39430, LOC_Os09g26820, LOC_Os06g04830, LOC_Os06g45770, LOC_Os11g39940, LOC_Os10g02950, LOC_Os08g01900, LOC_Os04g35060, LOC_Os06g18970, LOC_Os11g28720, LOC_Os11g34860, LOC_Os03g38520, LOC_Os03g61540, LOC_Os10g26850, LOC_Os03g48810, LOC_Os07g08340, LOC_Os03g46910, LOC_Os06g19095, LOC_Os03g26210,
LOC_Os06g40590, LOC_Os12g41550, LOC_Os02g50810, LOC_Os09g23870, LOC_Os02g55720, LOC_Os04g31870, LOC_Os12g21810, LOC_Os02g41550, LOC_Os04g25780, LOC_Os03g26070, LOC_Os02g42120, LOC_Os06g34540, LOC_Os06g39875, LOC_Os05g08410, LOC_Os12g32544, LOC_Os08g19660, LOC_Os01g24110, LOC_Os08g23960, LOC_Os05g51080, LOC_Os11g03940, LOC_Os01g34700, LOC_Os01g10010, LOC_Os01g42909, LOC_Os06g43090, LOC_Os01g25520,
LOC_Os02g09359, LOC_Os04g24960, LOC_Os02g32940, LOC_Os12g06630, LOC_Os06g37700, LOC_Os04g20520, ChrUn.fgenesh.gene.13, LOC_Os01g59310, LOC_Os05g31160, LOC_Os12g35470, LOC_Os02g07770, LOC_Os02g27600, LOC_Os07g06644, LOC_Os02g50840, LOC_Os07g36840, LOC_Os12g01916, LOC_Os05g41960, LOC_Os01g17020, LOC_Os04g45990, LOC_Os12g02280, LOC_Os10g20139, LOC_Os10g23280, LOC_Os06g13090, LOC_Os04g01290, LOC_Os01g33820,
LOC_Os02g55040, LOC_Os01g74280, LOC_Os06g01430, LOC_Os04g25784, LOC_Os03g13760, LOC_Os06g11740, LOC_Os04g51090, LOC_Os06g16390, LOC_Os12g43860, LOC_Os09g15700, LOC_Os04g31250, LOC_Os03g26540, LOC_Os08g19330, LOC_Os01g64690, LOC_Os05g41166, LOC_Os10g27000, LOC_Os07g09430, LOC_Os12g43100, LOC_Os02g03880, LOC_Os09g32860, LOC_Os07g14750, LOC_Os04g47530, LOC_Os11g41140, LOC_Os01g12670, LOC_Os01g06110,
LOC_Os07g17780, LOC_Os02g51510, LOC_Os05g27590, LOC_Os08g26080, LOC_Os03g15570, LOC_Os02g05870, LOC_Os10g09684, LOC_Os03g31300, LOC_Os06g06190, LOC_Os07g06240, LOC_Os11g07090, LOC_Os12g17010, LOC_Os07g39500, LOC_Os06g19040, LOC_Os01g32510, LOC_Os05g42080, LOC_Os10g26330, LOC_Os01g52780, LOC_Os08g04700, LOC_Os02g45580, LOC_Os11g17620, LOC_Os07g29710, LOC_Os07g30494, LOC_Os02g49360, LOC_Os06g30650,
LOC_Os04g49000, LOC_Os01g01570, LOC_Os02g31910, LOC_Os06g11440, LOC_Os08g09970, LOC_Os12g14720, LOC_Os05g24930, LOC_Os03g05600, LOC_Os01g06330, LOC_Os10g26070, LOC_Os02g07390, LOC_Os12g32130, LOC_Os02g07630, LOC_Os12g17750, LOC_Os04g11140, LOC_Os05g31370, LOC_Os10g29810, LOC_Os08g11250, LOC_Os04g52980, LOC_Os07g27340, LOC_Os03g24230, LOC_Os08g09110, LOC_Os03g05460, LOC_Os05g04430, LOC_Os08g05780,
LOC_Os10g31930, LOC_Os02g29970, LOC_Os06g10690, LOC_Os01g08550, LOC_Os04g55980, LOC_Os01g67420, LOC_Os08g45140, LOC_Os11g33170, LOC_Os04g34850, LOC_Os03g27880, LOC_Os06g14180, LOC_Os12g05230, LOC_Os01g70080, LOC_Os03g38890, LOC_Os12g13280, LOC_Os05g07632, LOC_Os06g34400, LOC_Os10g37410, LOC_Os04g19490, LOC_Os04g54390, LOC_Os08g08050, LOC_Os02g13400, LOC_Os07g44740, LOC_Os01g08790, LOC_Os10g03530,
LOC_Os08g37020, LOC_Os09g35630, LOC_Os02g05360, LOC_Os01g27910, LOC_Os01g18200, LOC_Os07g38150, LOC_Os11g14780, LOC_Os02g04260, LOC_Os03g11860, LOC_Os10g21790, LOC_Os06g12840, LOC_Os04g30470, LOC_Os02g01720, LOC_Os02g23827, LOC_Os05g46220, LOC_Os02g30310, LOC_Os07g13860, LOC_Os09g25470, LOC_Os05g50370, LOC_Os11g13850, LOC_Os08g42820, LOC_Os07g43420, LOC_Os01g23290, LOC_Os03g53510, LOC_Os11g38180,
LOC_Os06g37290, LOC_Os04g08300, LOC_Os05g33130, LOC_Os02g46120, LOC_Os05g38600, LOC_Os01g26090, LOC_Os03g36710, LOC_Os03g01120, LOC_Os01g06750, LOC_Os12g16040, LOC_Os06g14960, LOC_Os05g30440, LOC_Os09g36810, LOC_Os04g42430, LOC_Os12g31270, LOC_Os03g16700, LOC_Os09g03300, LOC_Os06g32220, LOC_Os01g54800, LOC_Os07g04590, LOC_Os03g12930, LOC_Os08g38300, LOC_Os06g17280, LOC_Os09g25110, LOC_Os08g21280,
ChrUn.fgenesh.gene.52, LOC_Os06g08080, LOC_Os01g59990, LOC_Os01g64030, LOC_Os03g28910, LOC_Os06g49870, LOC_Os10g42840, LOC_Os01g71100, LOC_Os10g27060, LOC_Os09g32930, LOC_Os03g48890, LOC_Os06g24260, LOC_Os01g36840, LOC_Os02g42920, LOC_Os08g12630, LOC_Os11g29810, LOC_Os10g08670, LOC_Os01g58550, LOC_Os04g46030, LOC_Os01g11470, LOC_Os11g04500, LOC_Os05g33920, LOC_Os03g18000, LOC_Os03g11540, LOC_Os08g36660,
LOC_Os07g12910, LOC_Os03g55940, LOC_Os09g34120, LOC_Os02g49030, LOC_Os12g40180, LOC_Os09g02450, LOC_Os05g28750, LOC_Os01g22720, LOC_Os12g18990, LOC_Os08g41730, LOC_Os02g09230, LOC_Os03g12580, LOC_Os01g74630, LOC_Os11g09630, LOC_Os06g15980, LOC_Os12g10990, LOC_Os11g37070, LOC_Os03g24820, LOC_Os03g38040, LOC_Os02g48280, LOC_Os01g11080, LOC_Os02g07090, LOC_Os11g13694, LOC_Os09g21620, LOC_Os06g08740,
LOC_Os12g28440, LOC_Os09g39170, LOC_Os02g50670, LOC_Os11g24600, LOC_Os02g28465, LOC_Os03g61480, LOC_Os03g22680, LOC_Os03g29250, LOC_Os02g08490, LOC_Os08g14790, LOC_Os02g37250, LOC_Os03g44850, LOC_Os07g46770, LOC_Os09g34130, LOC_Os12g42960, LOC_Os05g34190, LOC_Os08g34410, LOC_Os11g26370, LOC_Os03g38804, LOC_Os03g61030, LOC_Os01g11070, LOC_Os05g32290, LOC_Os11g24340, LOC_Os02g31110, LOC_Os08g09715,
LOC_Os05g27290, LOC_Os03g41154, LOC_Os11g38590, LOC_Os11g17100, LOC_Os02g16850, LOC_Os12g25120, LOC_Os03g51010, LOC_Os12g40750, LOC_Os03g33819, LOC_Os01g37100, LOC_Os03g26460, LOC_Os07g48880, LOC_Os10g33040, LOC_Os09g39590, LOC_Os06g44710, LOC_Os12g35020, LOC_Os09g07440, LOC_Os03g02720, LOC_Os04g39520, LOC_Os09g26360, LOC_Os09g32310, LOC_Os04g23510, LOC_Os08g10050, LOC_Os05g42330, LOC_Os04g16160,
LOC_Os04g19330, LOC_Os04g10569, LOC_Os02g39600, LOC_Os06g44900, LOC_Os11g44560, LOC_Os07g36450, LOC_Os09g31190, LOC_Os04g37890, LOC_Os12g29430, LOC_Os07g32140, LOC_Os02g58280, LOC_Os11g04490, LOC_Os11g37930, LOC_Os11g27390, LOC_Os02g38110, LOC_Os05g40750, LOC_Os03g06760, LOC_Os02g53340, LOC_Os08g30095, LOC_Os11g24740, LOC_Os12g29230, LOC_Os01g06460, LOC_Os02g45220, LOC_Os03g55094, LOC_Os05g41550,
LOC_Os09g30000, LOC_Os02g17650, LOC_Os04g48840, LOC_Os06g22690, LOC_Os03g20560, LOC_Os04g29860, LOC_Os03g26080, LOC_Os09g19780, LOC_Os03g47260, LOC_Os01g19910, LOC_Os12g39130, LOC_Os01g55094, LOC_Os01g24720, LOC_Os01g11350, LOC_Os03g59220, LOC_Os05g27200, LOC_Os03g33074, LOC_Os07g45000, LOC_Os05g51380, LOC_Os11g03710, LOC_Os01g28150, LOC_Os07g09490, LOC_Os03g19140, LOC_Os03g31620, LOC_Os10g11630,
LOC_Os01g07190, LOC_Os04g35720, LOC_Os09g16720, LOC_Os01g19970, LOC_Os04g58555, LOC_Os02g08170, LOC_Os08g02580, LOC_Os01g34200, LOC_Os04g03000, LOC_Os11g11730, LOC_Os11g04270, LOC_Os11g35770, LOC_Os02g56160, LOC_Os01g57450, LOC_Os03g36910, LOC_Os12g01570, LOC_Os06g19730, LOC_Os03g30250, LOC_Os05g40300, LOC_Os09g11030, LOC_Os12g30880, LOC_Os01g68324, LOC_Os07g27470, LOC_Os06g46580, LOC_Os07g10610,
LOC_Os03g60080, LOC_Os02g27290, LOC_Os06g29880, LOC_Os03g46040, LOC_Os06g20500, LOC_Os12g39250, LOC_Os01g56830, LOC_Os08g42240, LOC_Os08g32550, LOC_Os08g17560, LOC_Os07g37520, LOC_Os11g17290, LOC_Os10g27120, LOC_Os01g09870, LOC_Os02g10680, LOC_Os02g34590, LOC_Os01g01420, LOC_Os01g11020, LOC_Os05g25030, LOC_Os04g28310, LOC_Os01g08640, LOC_Os04g13350, LOC_Os05g27180, LOC_Os03g50570, LOC_Os06g12530,
LOC_Os04g20540, LOC_Os10g20720, LOC_Os01g73810, LOC_Os12g14840, LOC_Os09g07110, LOC_Os11g35090, LOC_Os06g13010, LOC_Os09g25770, LOC_Os02g53169, LOC_Os10g03220, LOC_Os11g15130, LOC_Os04g39140, LOC_Os01g36600, LOC_Os12g41900, LOC_Os07g10170, LOC_Os02g04060, LOC_Os12g38380, LOC_Os02g31980, LOC_Os06g23820, LOC_Os07g44410, LOC_Os06g29690, LOC_Os05g30480, LOC_Os12g42590, LOC_Os01g21810, LOC_Os08g04490,
LOC_Os04g56330, LOC_Os07g39360, LOC_Os06g39940, LOC_Os03g16480, LOC_Os02g52030, LOC_Os08g38289, LOC_Os03g22700, LOC_Os09g18540, LOC_Os08g13770, LOC_Os05g33390, LOC_Os07g35630, LOC_Os08g34310, LOC_Os03g15810, LOC_Os02g47180, LOC_Os05g47510, LOC_Os06g42250, LOC_Os12g05760, LOC_Os10g10450, LOC_Os02g16600, LOC_Os10g07538, LOC_Os04g02840, LOC_Os02g47620, LOC_Os03g34260, LOC_Os12g01880, LOC_Os03g19610,
LOC_Os03g56600, LOC_Os07g36190, LOC_Os08g34249, LOC_Os03g59720, LOC_Os03g63670, LOC_Os03g52630, LOC_Os02g37620, LOC_Os02g37230, LOC_Os11g05180, LOC_Os09g21250, LOC_Os06g03290, LOC_Os05g42424, LOC_Os10g39932, LOC_Os12g41210, LOC_Os11g41875, LOC_Os01g38530, LOC_Os04g14980, LOC_Os05g49960, LOC_Os01g68710, LOC_Os01g12610, LOC_Os09g12020, LOC_Os05g38020, LOC_Os05g30130, LOC_Os11g11550, LOC_Os11g38070,
LOC_Os01g21650, LOC_Os08g05540, LOC_Os07g37790, LOC_Os09g21689, LOC_Os12g41240, LOC_Os06g11830, LOC_Os10g21560, LOC_Os08g27260, LOC_Os06g07896, LOC_Os01g27520, LOC_Os07g32550, LOC_Os11g42450, LOC_Os01g34614, LOC_Os12g02180, LOC_Os01g39870, LOC_Os05g33020, LOC_Os10g40520, LOC_Os03g06960, LOC_Os10g40410, LOC_Os07g18210, LOC_Os04g28810, LOC_Os03g07070, LOC_Os02g06400, LOC_Os11g16500, LOC_Os02g56710,
LOC_Os12g40350, LOC_Os08g37140, LOC_Os04g01580, LOC_Os01g34410, LOC_Os12g04010, LOC_Os04g45030, LOC_Os02g10540, LOC_Os01g36460, LOC_Os03g56730, LOC_Os05g20470, LOC_Os09g15520, LOC_Os08g17140, LOC_Os02g52810, LOC_Os06g31770, LOC_Os04g46010, LOC_Os04g25650, LOC_Os04g58580, LOC_Os02g57640, LOC_Os12g22270, LOC_Os05g51970, LOC_Os09g25865, LOC_Os10g26380, LOC_Os06g20460, LOC_Os06g08730, LOC_Os11g07510,
LOC_Os04g30720, LOC_Os11g24090, LOC_Os11g35870, LOC_Os06g41300, LOC_Os01g18470, LOC_Os05g13790, LOC_Os03g46850, LOC_Os10g25810, LOC_Os03g39050, LOC_Os03g36860, LOC_Os03g56800, LOC_Os10g33770, LOC_Os04g32260, LOC_Os02g32430, LOC_Os08g32100, LOC_Os01g49970, LOC_Os06g49460, LOC_Os07g14640, LOC_Os12g09070, LOC_Os01g13870, LOC_Os10g40220, LOC_Os04g47380, LOC_Os12g36930, LOC_Os06g28560, LOC_Os01g36250
